Organism: Asparagus officinalis

Inferred computationally, by protein orthology, from the curated rice pathway; names of forms and residue numbers follow that pathway's proteins.

Steps in order:

(1) Cyanate lyase
HCO3- + cyanate + H+ → CO2 + carbamate
Compartment: cytosol
Catalyst: LOC109836398, cyanate hydratase activity (EC 4.2.1.104)
Where:
  HCO3- = hydrogencarbonate
Leads to: step 2

(2) carbonic anhydrase
CO2 + H2O → HCO3-
Compartment: cytosol
Catalyst: carbonate dehydratase, carbonate dehydratase activity (EC 4.2.1.1)
Where:
  carbonate dehydratase = any of Homologues of bifunctional monodehydroascorbate reductase and carbonic anhydrasenectarin-3 precursor (LOC_OS02G33030), LOC109834029, Homologues of bifunctional monodehydroascorbate reductase and carbonic anhydrasenectarin-3 precursor (LOC_OS08G36630), LOC109832418, LOC109844795
  Homologues of bifunctional monodehydroascorbate reductase and carbonic anhydrasenectarin-3 precursor (LOC_OS02G33030) = any of LOC109829439, LOC109824645
  Homologues of bifunctional monodehydroascorbate reductase and carbonic anhydrasenectarin-3 precursor (LOC_OS08G36630) = any of LOC109834029, A4U43_C06F17670

Genes (7): A4U43_C06F17670, LOC109824645, LOC109829439, LOC109832418, LOC109834029, LOC109836398, LOC109844795

These steps make up the pathway: Cyanate degradation
Plant Reactome R-AOF-1119586; GO: cyanate catabolic process (GO:0009440)

Part of: Inorganic nutrients metabolism